# timp3
Organism: Danio rerio

Receptors in cell-cell communication lists:
- agtr2: listed by ConnectomeDB2025; inferred from the human pair; PMID 18344519
- itga7: listed by ConnectomeDB2025; inferred from the human pair; PMID 23830872
- kdr (Vascular endothelial growth factor receptor 2): listed by ConnectomeDB2025; inferred from the human pair; PMID 12652295
- lrp1ab: listed by ConnectomeDB2025; inferred from the human pair; PMID 32694578
- mmp2: listed by ConnectomeDB2025; inferred from the human pair; PMID 10196161